Organism: Physcomitrium patens
Source: MapMan bin assignment (MapMan store resource 542)

Plastidial oxoene reductase (11):
pp3c2_37350v3.1, pp3c26_10280v3.1, pp3c2_35890v3.1, pp3c9_1500v3.1, pp3c2_37490v3.1, pp3c3_27500v3.1, pp3c1_4270v3.1, pp3c17_7890v3.1, pp3c15_2540v3.1, pp3c13_1410v3.1, pp3c3_18200v3.1

Plastidial alkenal/alkenone oxidoreductase (2):
pp3c3_23410v3.1, pp3c7_23980v3.1

MapMan bin: Redox homeostasis > reactive carbonyl scavenging > oxylipin carbonyl degradation
Identifier: 10.7.1
Parent bin: Redox homeostasis > reactive carbonyl scavenging
Child terms with annotated genes: Redox homeostasis > reactive carbonyl scavenging > oxylipin carbonyl degradation > plastidial oxoene reductase (ceQORH) (11); Redox homeostasis > reactive carbonyl scavenging > oxylipin carbonyl degradation > plastidial alkenal/alkenone oxidoreductase (AOR) (2)
